Organism: Homo sapiens

Components:
RBM47 (RNA-binding protein 47, UniProt A0AV96)
PTBP3 (Polypyrimidine tract-binding protein 3, UniProt O95758)
FGF8 (Fibroblast growth factor 8, UniProt P55075)
PRR3 (Proline-rich protein 3, UniProt P79522)
QKI (KH domain-containing RNA-binding protein QKI, UniProt Q96PU8)

hu.MAP: huMAP3_05549.1
Evidence: machine learning method evidence used in automatic assertion (ECO:0008004)

Complex: Predicted complex FGF8-PRR3-PTBP3-QKI and others
Complex Portal accession: CPX-16934